UMP biosynthesis via de novo pathway in Kushneria phosphatilytica

Class: Pyrimidine metabolism. Proteins placed by automatic annotation (unreviewed entries).

Sub-pathway: (S)-dihydroorotate from bicarbonate
Step 1 of 3: carbamoyl-phosphate synthase (glutamine-hydrolyzing) (EC 6.3.5.5); glutaminase (EC 3.5.1.2). Genes: carA (FY550_14350, A0A1S1NR19)
  hydrogencarbonate + L-glutamine + 2 ATP + H2O = carbamoyl phosphate + L-glutamate + 2 ADP + phosphate + 2 H(+) [RHEA:18633]
  L-glutamine + H2O = L-glutamate + NH4(+) [RHEA:15889]
Step 1 of 3: carbamoyl-phosphate synthase (glutamine-hydrolyzing) (EC 6.3.5.5); carbamoyl-phosphate synthase (ammonia) (EC 6.3.4.16). Genes: carB (FY550_14345, A0A1S1NW99)
  hydrogencarbonate + L-glutamine + 2 ATP + H2O = carbamoyl phosphate + L-glutamate + 2 ADP + phosphate + 2 H(+) [RHEA:18633]
  hydrogencarbonate + NH4(+) + 2 ATP = carbamoyl phosphate + 2 ADP + phosphate + 2 H(+) [RHEA:18029]
Step 2 of 3: aspartate carbamoyltransferase (EC 2.1.3.2). Genes: FY550_00290 (A0A1S1NNV2)
  carbamoyl phosphate + L-aspartate = N-carbamoyl-L-aspartate + phosphate + H(+) [RHEA:20013]

Sub-pathway: orotate from (S)-dihydroorotate (quinone route)
Step 1 of 1: dihydroorotate dehydrogenase (quinone) (EC 1.3.5.2). Genes: pyrD (FY550_10925, A0A1S1NTD8)
  (S)-dihydroorotate + a quinone = orotate + a quinol [RHEA:30187]

Sub-pathway: UMP from orotate
Step 1 of 2: orotate phosphoribosyltransferase (EC 2.4.2.10). Genes: pyrE (FY550_16335, A0A1S1NNI1)
  orotidine 5'-phosphate + diphosphate = orotate + 5-phospho-alpha-D-ribose 1-diphosphate [RHEA:10380]
Step 2 of 2: orotidine-5'-phosphate decarboxylase (EC 4.1.1.23). Genes: pyrF (FY550_09750, A0A1S1NX98)
  orotidine 5'-phosphate + H(+) = UMP + CO2 [RHEA:11596]
